L-leucine biosynthesis in Shimwellia blattae DSM 4481 = NBRC 105725

Class: Amino-acid biosynthesis. Proteins placed by automatic annotation (unreviewed entries).

Sub-pathway: L-leucine from 3-methyl-2-oxobutanoate
Step 1 of 4: 2-isopropylmalate synthase (EC 2.3.3.13). Genes: leuA (EBL_c32790, I2BCT8)
  3-methyl-2-oxobutanoate + acetyl-CoA + H2O = (2S)-2-isopropylmalate + CoA + H(+) [RHEA:21524]
Step 2 of 4: 3-isopropylmalate dehydratase (EC 4.2.1.33). Genes: leuC (EBL_c32810, I2BCU0), leuD (EBL_c32820, I2BCU1)
  (2R,3S)-3-isopropylmalate = (2S)-2-isopropylmalate [RHEA:32287]
Step 3 of 4: 3-isopropylmalate dehydrogenase (EC 1.1.1.85). Genes: leuB (EBL_c32800, I2BCT9)
  (2R,3S)-3-isopropylmalate + NAD(+) = 4-methyl-2-oxopentanoate + CO2 + NADH [RHEA:32271]
Step 4 of 4: branched-chain-amino-acid transaminase (EC 2.6.1.42). Genes: ilvE (EBL_c38120, I2BE93)
  L-isoleucine + 2-oxoglutarate = (S)-3-methyl-2-oxopentanoate + L-glutamate [RHEA:24801]
  L-leucine + 2-oxoglutarate = 4-methyl-2-oxopentanoate + L-glutamate [RHEA:18321]
  L-valine + 2-oxoglutarate = 3-methyl-2-oxobutanoate + L-glutamate [RHEA:24813]
